Phytohormone action > auxin > transport > polar auxin transport > regulatory kinase (PINOID)
Trifolium pratense, MapMan bin assignment (PLAZA 5.0)

Identifier: 11.2.4.1.2
Parent bin: Phytohormone action > auxin > transport > polar auxin transport

Genes assigned to this bin (3):
- TPR.G10705
- TPR.G26256
- TPR.G6273
